MapMan bin: Cell division > cell cycle organisation > sister chromatid separation > cohesin establishment > cohesin cofactor (PDS5)
Species: Glycine max
Database: MapMan bin assignment (MapMan store resource 533)
Identifier: 13.2.5.3.2
Parent bin: Cell division > cell cycle organisation > sister chromatid separation > cohesin establishment

Genes assigned to this bin (14):
LOC100809147, B12, LOC100781036, LOC100775397, LOC100818050, LOC102665410, LOC100527580, LOC100790092, LOC100816692, LOC100812058, LOC100797921, glyma.14g149100, LOC100797685, LOC100777822
